# Sulfur relay system - Halomonas sp. R57-5
KEGG pathway ham04122
Organism: Halomonas sp. R57-5 (Prokaryotes > Bacteria > other Gammaproteobacteria > Halomonas)
The steps and any description are KEGG's general ones. This genome's genes are matched to them by orthology.
Class: Genetic Information Processing > Folding, sorting and degradation

Ubiquitin and ubiquitin-like proteins (Ubls) are signalling messengers that control many cellular functions, such as cell proliferation, apoptosis, and DNA repair. It is suggested that Ub-protein modification evolved from prokaryotic sulfurtransfer systems. Molybdenum cofactor (Moco) and thiamin are sulfur-containing cofactors whose biosynthesis includes a key sulfur transfer step that uses unique sulfur carrier proteins, MoaD and ThiS. Ubiquitin, MoaD, and ThiS are all structurally related proteins whose C-termini are activated through adenylation by homologous E1-like enzymes. s2T biosynthesis may share similar chemistry with Moco and thiamin synthesis. In Saccharomyces cerevisiae, Urm1 and Uba4 function as part of a ubl protein conjugation system, though they have sequence homology to bacterial sulfur-transfer enzymes and the ability to function in sulfur transfer.

Interactions and regulation (reference wiring, genes placed by orthology)
- Key: -> activation, -| inhibition, => induced expression, =| repressed expression, --- binding, -+- dissociation, ..> indirect effect, -/- lost interaction, ... state change.
- HALO3935 [iscS] -> HALO3007 [TST]
- HALO3935 [iscS] -> HALO1917 [tusA]/HALO1067 [tusA]
- HALO1917 [tusA]/HALO1067 [tusA] -> HALO2463 [tusD]
- HALO2463 [tusD] -> HALO2464 [tusC]; HALO2466 [tusE]
- HALO2466 [tusE] -> HALO3348 [mnmA] (binding/association)
- HALO3935 [iscS] -> HALO1539 [moeB]
- HALO2465 [tusB] -> HALO2464 [tusC]

Genes
- HALO3935: Cysteine desulfurase [K04487; EC 2.8.1.7]
- HALO3007: Thiosulfate sulfurtransferase [K01011; EC 2.8.1.1, 2.8.1.2]
- HALO1917: Sulfurtransferase [K04085; EC 2.8.1.-]
- HALO1067: SirA-like protein [K04085; EC 2.8.1.-]
- HALO2465: Putative uncharacterized protein [K07237]
- HALO2464: Protein tusC-like protein [K07236]
- HALO2463: Methylsulfur transfer protein [K07235; EC 2.8.1.-]
- HALO2466: Sulfurtransferase tusE [K11179; EC 2.8.1.-]
- HALO3348: tRNA-specific 2-thiouridylase MnmA [K00566; EC 2.8.1.13]
- HALO2242: Molybdopterin synthase catalytic subunit [K03635; EC 2.8.1.12]
- HALO2563: Molybdenum cofactor biosynthesis protein A [K03639; EC 4.1.99.22]
- HALO0753: Molybdenum cofactor biosynthesis protein A [K03639; EC 4.1.99.22]
- HALO1539: Molybdenum cofactor biosynthesis, MoeB [K21029; EC 2.7.7.80]
- HALO2241: Molybdenum cofactor biosynthesis protein C [K03637; EC 4.6.1.17]
- HALO2566: Molybdenum cofactor biosynthesis protein B [K03638; EC 2.7.7.75]
- HALO0766: Molybdenum cofactor biosynthesis protein B [K03638; EC 2.7.7.75]
- HALO0175: Thiamine biosynthesis ThiS [K03154]
